EMBL GEMs Microbacterium ginsengisoli DSM 18659: Folate Metabolism
Organism: Microbacterium ginsengisoli DSM 18659
11 reactions and 9 genes.
The model file names no subsystems; reactions are grouped by the subsystem or pathway that their identifiers have in BiGG, VMH, KEGG or MetaCyc, so a group may be only a fragment of its pathway.

- Glycolaldehyde + H2O + NAD+ → Glycolate + 2 H+ + NADH in the cytosol. Glycolaldehyde dehydrogenase (EC 1.2.1.21), encoded by RR49_RS13300.
- ATP + 2 Amino 4 hydroxy 6 hydroxymethyl 7 8 dihydropteridine → AMP + H+ + 2 Amino 4 hydroxy 6 hydroxymethyl 7 8 dihydropteridine diphosphate in the cytosol. 2-amino-4-hydroxy-6-hydroxymethyldihydropteridine diphosphokinase, encoded by folK.
- 4-Aminobenzoate + 2 Amino 4 hydroxy 6 hydroxymethyl 7 8 dihydropteridine diphosphate → Dihydropteroate + Diphosphate in the cytosol. Dihydropteroate synthase (EC 2.5.1.15), encoded by folK or WP_045247500.1.
- 5-Formyltetrahydrofolate + H+ → H2O + 5,10-Methenyltetrahydrofolate in the cytosol. Aminomethyltransferase (EC 2.1.2.10), encoded by gcvT.
- H2O + 5,10-Methenyltetrahydrofolate ⇌ 10-Formyltetrahydrofolate + H+ in the cytosol. Methenyltetrahydrofolate cyclohydrolase (EC 3.5.4.9), encoded by RR49_RS00850.
- 10-Formyltetrahydrofolate + H2O → Formate + H+ + 5,6,7,8-Tetrahydrofolate in the cytosol. Formyltetrahydrofolate deformylase (EC 3.5.1.10), encoded by purU.
- Glycine + NAD+ + 5,6,7,8-Tetrahydrofolate → CO2 + 5,10-Methylenetetrahydrofolate + NADH + Ammonium in the cytosol. Glycine Cleavage System (EC 2.1.2.10), encoded by gcvH.
- 5,10-Methylenetetrahydrofolate + NADP+ ⇌ 5,10-Methenyltetrahydrofolate + NADPH in the cytosol. Methylenetetrahydrofolate dehydrogenase (NADP) (EC 1.5.1.5), encoded by RR49_RS00850.
- H2O + 5,10-Methenyltetrahydrofolate → 5-Formyltetrahydrofolate + H+ in the cytosol. Tetrahydrofolate aminomethyltransferase (EC 2.1.2.10), no gene assigned.
- 5,10-Methylenetetrahydrofolate + NAD+ → 5,10-Methenyltetrahydrofolate + NADH in the cytosol. Methylenetetrahydrofolate dehydrogenase  NAD (EC 1.5.1.15), encoded by RR49_RS00850.
- 2 H+ + 5,10-Methylenetetrahydrofolate + NADPH → 5-Methyltetrahydrofolate + NADP+ in the cytosol. 5 10 methylenetetrahydrofolatereductase  NADPH (EC 1.5.1.20), encoded by RR49_RS08290 or RR49_RS13060.